One subsystem of EMBL GEMs Streptomyces purpureus KA281, a genome-scale metabolic model of Streptomyces purpureus KA281: 5 reactions and 2 genes.
The model file names no subsystems; reactions are grouped by the subsystem or pathway that their identifiers have in BiGG, VMH, KEGG or MetaCyc, so a group may be only a fragment of its pathway.

- 3 H2O + Beta-1,3/1,4-glucan (Barley, n=4, Glc beta1->3,4 Glc) → 4 D-Glucose in the cytosol. Glucan hydrolysis by beta-1,4- and beta-1,3 glucosidase, encoded by WP_052185632.1.
- 5 H2O + Beta-1,3/1,4-glucan (Barley, n=6, Glc beta1->3,4 Glc) → 6 D-Glucose in the cytosol. Glucan hydrolysis by beta-1,4- and beta-1,3 glucosidase, encoded by WP_052185632.1.
- 249 H2O + Beta-1,3/1,4-glucan (Barley, n=1500, Glc beta1->3,4 Glc) → 250 Beta-1,3/1,4-glucan (Barley, n=6, Glc beta1->3,4 Glc) in the extracellular space. Glucan hydrolysis by beta-1,4- and beta-1,3 glucosidase, encoded by WP_019890059.1.
- 309 H2O + Beta-1,3/1,4-glucan (Barley, n=1500, Glc beta1->3,4 Glc) → 180 Beta-1,3/1,4-glucan (Barley, n=4, Glc beta1->3,4 Glc) + 130 Beta-1,3/1,4-glucan (Barley, n=6, Glc beta1->3,4 Glc) in the extracellular space. Glucan hydrolysis by beta-1,4- and beta-1,3 glucosidase, encoded by WP_019890059.1.
- 374 H2O + Beta-1,3/1,4-glucan (Barley, n=1500, Glc beta1->3,4 Glc) → 375 Beta-1,3/1,4-glucan (Barley, n=4, Glc beta1->3,4 Glc) in the extracellular space. Glucan hydrolysis by beta-1,4- and beta-1,3 glucosidase, encoded by WP_019890059.1.

Subsystem: Glucan Metabolism